One subsystem of AGORA2 Mycoplasma hyopneumoniae 168 L, a genome-scale metabolic model of Mycoplasma hyopneumoniae 168 L, version 2.01: 143 reactions and 108 genes.
Reactions are grouped by the subsystem they have in other AGORA2 strains.

1. Demand for ATP, Cytosolic
   ATP + H2O → ADP + H+ + phosphate  (cytoplasm)

2. DNA replication
   → DNA replication  (cytoplasm)
   Genes: MHP168L_RS01035 and MHP168L_RS02300 and MHP168L_RS00155 and unknown gene and MHP168L_RS01515 and (MHP168L_RS01625 or WP_014579740.1) and MHP168L_RS00005 and MHP168L_RS00150 and unknown gene and MHP168L_RS03495 and MHP168L_RS01485 and (WP_014580008.1 or MHP168L_RS03365) and unknown gene and (WP_014579937.1 or MHP168L_RS02870) and (MHP168L_RS03575 or WP_011284063.1 or MHP168L_RS01830 or WP_011290238.1 or MHP168L_RS01215) and unknown gene and MHP168L_RS02085 and MHP168L_RS01465 and unknown gene and (WP_014579561.1 or MHP168L_RS00285) and MHP168L_RS03105 and (MHP168L_RS03370 or WP_014580009.1) and MHP168L_RS00010

3. Protein biosynthesis
   → Protein biosynthesis  (cytoplasm)
   Genes: unknown gene and MHP168L_RS03665 and MHP168L_RS00590 and MHP168L_RS00620 and MHP168L_RS00920 and MHP168L_RS00725 and MHP168L_RS00650 and MHP168L_RS03465 and MHP168L_RS03305 and MHP168L_RS03075 and MHP168L_RS00630 and MHP168L_RS01440 and MHP168L_RS00715 and MHP168L_RS00965 and MHP168L_RS00130 and MHP168L_RS00640 and MHP168L_RS03410 and MHP168L_RS00610 and MHP168L_RS03430 and unknown gene and MHP168L_RS03640 and MHP168L_RS01550 and MHP168L_RS00570 and MHP168L_RS00635 and MHP168L_RS00660 and MHP168L_RS02490 and MHP168L_RS00665 and MHP168L_RS00625 and unknown gene and MHP168L_RS00615 and MHP168L_RS00680 and MHP168L_RS01640 and MHP168L_RS00605 and MHP168L_RS00925 and MHP168L_RS00595 and (WP_011206013.1 or MHP168L_RS01100) and MHP168L_RS00060 and MHP168L_RS00600 and MHP168L_RS00960 and MHP168L_RS01385 and MHP168L_RS00710 and MHP168L_RS00305 and MHP168L_RS01110 and MHP168L_RS01560 and MHP168L_RS03440 and MHP168L_RS03460 and MHP168L_RS00375 and MHP168L_RS03500 and MHP168L_RS00670 and MHP168L_RS03155 and MHP168L_RS00675 and MHP168L_RS00645 and unknown gene and MHP168L_RS00685 and unknown gene and MHP168L_RS01555 and MHP168L_RS00265 and MHP168L_RS02505 and MHP168L_RS01825 and MHP168L_RS00120 and MHP168L_RS01400 and MHP168L_RS03150 and MHP168L_RS01835 and MHP168L_RS00875 and MHP168L_RS02145 and unknown gene and MHP168L_RS01080 and MHP168L_RS03300 and MHP168L_RS00125 and MHP168L_RS00380 and MHP168L_RS01630 and unknown gene and MHP168L_RS00655 and MHP168L_RS01390 and MHP168L_RS00145 and MHP168L_RS00970 and MHP168L_RS02290

4. RNA transcription
   → RNA transcription  (cytoplasm)
   Genes: MHP168L_RS03290 and unknown gene and MHP168L_RS01635 and unknown genes and MHP168L_RS03295 and MHP168L_RS00720 and (WP_014580051.1 or MHP168L_RS03660) and unknown gene and MHP168L_RS03125 and unknown gene and (MHP168L_RS02135 or WP_016340218.1) and MHP168L_RS00290

Boundary reactions, cytoplasm, leaves the system: 5-deoxyribose.

Boundary reactions, extracellular, both ways: 1,2-Diacyl-sn-glycerol (dioctadecanoyl, n-C18:0); meso-2,6-Diaminoheptanedioate; 2-Demethylmenaquinone 8; 4-Aminobenzoate; Acetate; Acetaldehyde; N-acetyl-D-glucosamine; Adenine; Adenosine; Adenosylcobalamin; 2-Oxoglutarate; L-alanine; L-alanyl-L-aspartate; L-alanyl-L-glutamine; L-alanyl-L-glutamate; L-alanylglycine; L-alanyl-L-histidine; L-alanyl-L-leucine; L-alanyl-L-threonine; L-arabinose; Arbutin; L-arginine; L-asparagine; L-aspartate; Biotin; calcium(2+); Cobinamide; L-cysteinylglycine; cholesterol; Citrate; Chloride; Carbon dioxide; Coenzyme A; Co2+; chromate; Cu2+; L-cysteine; dATP; Deoxycytidine; Gemcitabine; 2,2-Difluorodeoxyuridine; 2-deoxy-D-ribose; dTTP; Ethanolamine; Fe2+; Fe3+; Folate; Formate; D-Fructose; Fumarate; galactitol; D-Glucosamine; D-glucose; L-glutamine; L-glutamate; Glycine; Glycyl-L-asparagine; Glycyl-L-aspartate; Glycerol; Gly-Cys; Glycyl-L-glutamine; Glycyl-L-glutamate; Glycylleucine; Glycyl-L-methionine; Glycylphenylalanine; Glycylproline; Glycyl-L-tyrosine; Oxidized glutathione; GTP; Guanine; proton; Water; Hydrogen sulfide; L-histidine; Hypoxanthine; L-isoleucine; Inosine; potassium; L-lactate; lanosterol; L-leucine; L-lysine; Maltose; D-Mannose; L-methionine; L-methionyl-L-alanine; magnesium; Mn2+; D-Mannitol; Menaquinone 7; Menaquinone 8; Nicotinate; Nicotinamide adenine dinucleotide phosphate; Nicotinamide; Ammonium; Nitrate; O2; octadecanoate (n-C18:0); octadecenoate (n-C18:1); Ornithine; Orotate; L-phenylalanine; Protoheme; hydrogenphosphate; (R)-Pantothenate; L-proline; Putrescine; Pyridoxamine; Pyridoxal; Pyridoxal 5-phosphate; Pyridoxine; Pyruvate; Ubiquinone-8; D-ribose; Riboflavin; Salicin; D-glucitol; L-serine; Siroheme; sulfate; Spermidine; starch, structure 1 (1,6-{7[1,4-Glc], 4[1,4-Glc]}); starch, structure 2 (1,6-{2[1,4-Glc], [1,4-Glc]}); Succinate; Sucrose; Thiamin; Thiamin monophosphate; L-threonine; Thymidine; Trehalose; L-tryptophan; L-tyrosine; uracil; L-valine; Xanthine; aldehydo-D-xylose; Zinc.

Boundary reactions, cytoplasm, both ways: Produced biomass.

Genes: MHP168L_RS01035, MHP168L_RS02300, MHP168L_RS00155, MHP168L_RS01515, MHP168L_RS01625, WP_014579740.1, MHP168L_RS00005, MHP168L_RS00150, MHP168L_RS03495, MHP168L_RS01485, WP_014580008.1, MHP168L_RS03365, WP_014579937.1, MHP168L_RS02870, MHP168L_RS03575, WP_011284063.1, MHP168L_RS01830, WP_011290238.1, MHP168L_RS01215, MHP168L_RS02085, MHP168L_RS01465, WP_014579561.1, MHP168L_RS00285, MHP168L_RS03105, MHP168L_RS03370, WP_014580009.1, MHP168L_RS00010, MHP168L_RS03665, MHP168L_RS00590, MHP168L_RS00620, MHP168L_RS00920, MHP168L_RS00725, MHP168L_RS00650, MHP168L_RS03465, MHP168L_RS03305, MHP168L_RS03075, MHP168L_RS00630, MHP168L_RS01440, MHP168L_RS00715, MHP168L_RS00965, MHP168L_RS00130, MHP168L_RS00640, MHP168L_RS03410, MHP168L_RS00610, MHP168L_RS03430, MHP168L_RS03640, MHP168L_RS01550, MHP168L_RS00570, MHP168L_RS00635, MHP168L_RS00660, MHP168L_RS02490, MHP168L_RS00665, MHP168L_RS00625, MHP168L_RS00615, MHP168L_RS00680, MHP168L_RS01640, MHP168L_RS00605, MHP168L_RS00925, MHP168L_RS00595, WP_011206013.1, MHP168L_RS01100, MHP168L_RS00060, MHP168L_RS00600, MHP168L_RS00960, MHP168L_RS01385, MHP168L_RS00710, MHP168L_RS00305, MHP168L_RS01110, MHP168L_RS01560, MHP168L_RS03440, MHP168L_RS03460, MHP168L_RS00375, MHP168L_RS03500, MHP168L_RS00670, MHP168L_RS03155, MHP168L_RS00675, MHP168L_RS00645, MHP168L_RS00685, MHP168L_RS01555, MHP168L_RS00265, MHP168L_RS02505, MHP168L_RS01825, MHP168L_RS00120, MHP168L_RS01400, MHP168L_RS03150, MHP168L_RS01835, MHP168L_RS00875, MHP168L_RS02145, MHP168L_RS01080, MHP168L_RS03300, MHP168L_RS00125, MHP168L_RS00380, MHP168L_RS01630, MHP168L_RS00655, MHP168L_RS01390, MHP168L_RS00145, MHP168L_RS00970, MHP168L_RS02290, MHP168L_RS03290, MHP168L_RS01635, MHP168L_RS03295, MHP168L_RS00720, WP_014580051.1, MHP168L_RS03660, MHP168L_RS03125, MHP168L_RS02135, WP_016340218.1, MHP168L_RS00290

Subsystem: Exchange/demand reaction